L-glutamate biosynthesis via GLT pathway in Alectoria fallacina

Class: Amino-acid biosynthesis. Proteins placed by automatic annotation (unreviewed entries).

Sub-pathway: L-glutamate from 2-oxoglutarate and L-glutamine (NAD(+) route)
Step 1 of 1: glutamate synthase (NADH) (EC 1.4.1.14). Genes: GLT1 (ALECFALPRED_002009, A0A8H3FCD4)
  2 L-glutamate + NAD(+) = L-glutamine + 2-oxoglutarate + NADH + H(+) [RHEA:13753]
